Isopentenyl diphosphate biosynthesis via DXP pathway in Paenibacillus montanisoli

Class: Isoprenoid biosynthesis. Proteins placed by automatic annotation (unreviewed entries).

Sub-pathway: isopentenyl diphosphate from 1-deoxy-D-xylulose 5-phosphate
Step 1 of 6: 1-deoxy-D-xylulose-5-phosphate reductoisomerase (EC 1.1.1.267). Genes: dxr (DL346_12530, A0A328U082)
  2-C-methyl-D-erythritol 4-phosphate + NADP(+) = 1-deoxy-D-xylulose 5-phosphate + NADPH + H(+) [RHEA:13717]
Step 2 of 6: 2-C-methyl-D-erythritol 4-phosphate cytidylyltransferase (EC 2.7.7.60). Genes: ispD (DL346_28500, A0A328TWY1)
  2-C-methyl-D-erythritol 4-phosphate + CTP + H(+) = 4-CDP-2-C-methyl-D-erythritol + diphosphate [RHEA:13429]
Step 3 of 6: 4-(cytidine 5'-diphospho)-2-C-methyl-D-erythritol kinase (EC 2.7.1.148). Genes: ispE (DL346_28055, A0A328TRX3)
  4-CDP-2-C-methyl-D-erythritol + ATP = 4-CDP-2-C-methyl-D-erythritol 2-phosphate + ADP + H(+) [RHEA:18437]
Step 4 of 6: 2-C-methyl-D-erythritol 2,4-cyclodiphosphate synthase (EC 4.6.1.12). Genes: ispF (DL346_28495, A0A328TZU7)
  4-CDP-2-C-methyl-D-erythritol 2-phosphate = 2-C-methyl-D-erythritol 2,4-cyclic diphosphate + CMP [RHEA:23864]
Step 5 of 6: (E)-4-hydroxy-3-methylbut-2-enyl-diphosphate synthase (flavodoxin) (EC 1.17.7.3). Genes: ispG (DL346_05135, A0A328U933)
  (2E)-4-hydroxy-3-methylbut-2-enyl diphosphate + oxidized [flavodoxin] + H2O + 2 H(+) = 2-C-methyl-D-erythritol 2,4-cyclic diphosphate + reduced [flavodoxin] [RHEA:43604]
Step 6 of 6: 4-hydroxy-3-methylbut-2-enyl diphosphate reductase (EC 1.17.7.4). Genes: ispH (DL346_18995, A0A328U659)
  dimethylallyl diphosphate + 2 oxidized [2Fe-2S]-[ferredoxin] + H2O = (2E)-4-hydroxy-3-methylbut-2-enyl diphosphate + 2 reduced [2Fe-2S]-[ferredoxin] + 2 H(+) [RHEA:24825]
  isopentenyl diphosphate + 2 oxidized [2Fe-2S]-[ferredoxin] + H2O = (2E)-4-hydroxy-3-methylbut-2-enyl diphosphate + 2 reduced [2Fe-2S]-[ferredoxin] + 2 H(+) [RHEA:24488]
